DTTP biosynthesis in Streptococcus anginosus subsp. whileyi CCUG 39159

Class: Pyrimidine metabolism. Proteins placed by automatic annotation (unreviewed entries).

Member: thymidylate synthase (EC 2.1.1.45). Genes: thyA (HMPREF1043_1172, I0SHW0)
  dUMP + (6R)-5,10-methylene-5,6,7,8-tetrahydrofolate = 7,8-dihydrofolate + dTMP [RHEA:12104]
